Pathway: Efferocytosis - Novosphingobium capsulatum
KEGG pathway ncp04148
Organism: Novosphingobium capsulatum (Prokaryotes > Bacteria > Alphaproteobacteria > Novosphingobium)
Projected from a reference pathway through KEGG orthologs, so not all of it need apply to this organism.
Only part of this genome's gene assignments is listed here.
Class: Cellular Processes > Transport and catabolism

[Genes]
  petA (U0041_02890): ubiquinol-cytochrome c reductase iron-sulfur subunit [K00411; EC 7.1.1.8]
